# DNA replication - Lactobacillus amylovorus 30SC
KEGG pathway lai03030
Organism: Lactobacillus amylovorus 30SC (Prokaryotes > Bacteria > Bacilli > Lactobacillus)
Projected from a reference pathway through KEGG orthologs, so not all of it need apply to this organism.
Class: Genetic Information Processing > Replication and repair

Genes:
LAC30SC_03555: DNA polymerase III alpha chain [K02342; EC 2.7.7.7]
LAC30SC_08940: DNA polymerase III [K02342; EC 2.7.7.7]
LAC30SC_04800: DNA polymerase III, alpha subunit [K02337; EC 2.7.7.7]
LAC30SC_07050: DNA polymerase III, alpha subunit [K03763; EC 2.7.7.7]
LAC30SC_01875: DNA polymerase III subunits gamma and tau [K02343; EC 2.7.7.7]
LAC30SC_01905: DNA polymerase III, delta subunit [K02341; EC 2.7.7.7]
LAC30SC_04215: DNA polymerase III, delta subunit [K02340; EC 2.7.7.7]
LAC30SC_00010: DNA polymerase III subunit beta [K02338; EC 2.7.7.7]
LAC30SC_00060: replicative DNA helicase [K02314; EC 5.6.2.3]
LAC30SC_06345: DNA primase [K02316; EC 2.7.7.101]
LAC30SC_00040: single-stranded DNA-binding protein [K03111]
LAC30SC_10905: putative single-stranded DNA-binding protein [K03111]
LAC30SC_00575: ribonuclease HI [K03469; EC 3.1.26.4]
rnhB (LAC30SC_04925): ribonuclease HII [K03470; EC 3.1.26.4]
LAC30SC_08380: DNA polymerase I [K02335; EC 2.7.7.7]
LAC30SC_02760: DNA ligase [K01972; EC 6.5.1.2]
